Phospholipid metabolism in Bifidobacterium breve DSM 20213 = JCM 1192

Class: Lipid metabolism. Proteins placed by automatic annotation (unreviewed entries).

Other members. Genes: BIFBRE_04039 (D4BPM4), pgsA (BIFBRE_04960, D4BS69)
